Folate transport and metabolism - Prevotella intermedia
KEGG pathway pit04981
Organism: Prevotella intermedia (Prokaryotes > Bacteria > Bacteroidota > Prevotella)
Genes are placed on KEGG's reference pathway by orthology. The organism may not use every step.
Class: Organismal Systems > Digestive system

Genes
* PIN17_A1311: 5-formyltetrahydrofolate cyclo-ligase [K01934; EC 6.3.3.2]
* folA (PIN17_A1506): dihydrofolate reductase [K00287; EC 1.5.1.3]
* glyA (PIN17_0073): glycine hydroxymethyltransferase [K00600; EC 2.1.2.1]
* thyA_1 (PIN17_A0044): thymidylate synthase [K00560; EC 2.1.1.45]
* thyA_2 (PIN17_A0895): thymidylate synthase [K00560; EC 2.1.1.45]
* thyA_3 (PIN17_A1507): thymidylate synthase [K00560; EC 2.1.1.45]
